A KEGG organism pathway
Organism: Phenylobacterium parvum (Prokaryotes > Bacteria > Alphaproteobacteria > Phenylobacterium)
Genes are placed on KEGG's reference pathway by orthology. The organism may not use every step.
Only part of this genome's gene assignments is listed here.

## Interactions and regulation (reference wiring, genes placed by orthology)
Key: -> activation, -| inhibition, => induced expression, =| repressed expression, --- binding, -+- dissociation, ..> indirect effect, -/- lost interaction, ... state change.
HYN04_05275 [acrA] --- HYN04_03180 [acrB]/HYN04_05280 [acrB]
the complex of HYN04_05275 [acrA] + HYN04_03180 [acrB]/HYN04_05280 [acrB] --- HYN04_08410 [tolC]
HYN04_06935 [lpxA] -> KDO2-lipid A

## Genes
HYN04_06935: acyl-[acyl-carrier-protein]--UDP-N-acetylglucosamine O-acyltransferase [K00677; EC 2.3.1.129]
HYN04_05275: efflux transporter periplasmic adaptor subunit [K03585]
HYN04_08410: hypothetical protein [K12340]
HYN04_03180: multidrug transporter AcrB [K18138]
HYN04_05280: multidrug transporter AcrB [K18138]

This pathway is Cationic antimicrobial peptide (CAMP) resistance - Phenylobacterium parvum.
KEGG pathway phb01503
Class: Human Diseases > Drug resistance: antimicrobial
